Fructose and mannose metabolism - Renibacterium salmoninarum
KEGG pathway rsa00051
Organism: Renibacterium salmoninarum (Prokaryotes > Bacteria > Actinomycetota > Renibacterium)
Genes are placed on KEGG's reference pathway by orthology. The organism may not use every step.
Class: Metabolism > Carbohydrate metabolism

GDP-Man biosynthesis, Fru-6P => GDP-Man (module M01000, complete in this genome)
1) D-Fructose 6-phosphate <=> D-Mannose 6-phosphate. D-Mannose 6-phosphate <=> D-Fructose 6-phosphate (R00772, EC 5.3.1.8). Catalysed by mannose-6-phosphate isomerase: RSal33209_3026.
2) D-Mannose 6-phosphate <=> D-Mannose 1-phosphate (R01818, EC 5.4.2.8). Catalysed by phosphomannomutase: RSal33209_2965, RSal33209_0028.
3) D-Mannose 1-phosphate => GDP-mannose. GTP + D-Mannose 1-phosphate <=> Diphosphate + GDP-mannose (R00885, EC 2.7.7.13). Catalysed by mannose-1-phosphate guanylyltransferase: RSal33209_0304.

Further reactions
GDP-mannose => GDP-4-dehydro-6-deoxy-D-mannose. GDP-mannose <=> GDP-4-dehydro-6-deoxy-D-mannose + H2O (R00888, EC 4.2.1.47). Catalysed by GDPmannose 4,6-dehydratase: RSal33209_1341, RSal33209_1340.
D-Fructose => D-Fructose 6-phosphate. ATP + D-Fructose <=> ADP + D-Fructose 6-phosphate (R00760, EC 2.7.1.4). Catalysed by fructokinase: RSal33209_0094.
D-Fructose 6-phosphate => D-Fructose 1,6-bisphosphate. ATP + D-Fructose 6-phosphate <=> ADP + D-Fructose 1,6-bisphosphate (R00756, EC 2.7.1.11). Catalysed by ATP-dependent phosphofructokinase / diphosphate-dependent phosphofructokinase: RSal33209_0973.
D-Fructose 1,6-bisphosphate => D-Fructose 6-phosphate. D-Fructose 1,6-bisphosphate + H2O <=> D-Fructose 6-phosphate + Orthophosphate (R00762, EC 3.1.3.11). Catalysed by fructose-1,6-bisphosphatase II: RSal33209_3028.
D-Fructose 6-phosphate <=> D-Fructose 1,6-bisphosphate. Diphosphate + D-Fructose 6-phosphate <=> Orthophosphate + D-Fructose 1,6-bisphosphate (R00764, EC 2.7.1.90). Catalysed by ATP-dependent phosphofructokinase / diphosphate-dependent phosphofructokinase: RSal33209_0973.
D-Fructose 1,6-bisphosphate <=> D-Glyceraldehyde 3-phosphate. D-Fructose 1,6-bisphosphate <=> Glycerone phosphate + D-Glyceraldehyde 3-phosphate (R01068, EC 4.1.2.13). Catalysed by fructose-bisphosphate aldolase, class II: RSal33209_3394.
D-Glyceraldehyde 3-phosphate <=> Glycerone phosphate (R01015, EC 5.3.1.1). Catalysed by triosephosphate isomerase (TIM): RSal33209_2255.
D-Fructose 1-phosphate <=> Glycerone phosphate + D-Glyceraldehyde (R02568, EC 4.1.2.13). Catalysed by fructose-bisphosphate aldolase, class II: RSal33209_3394.
D-Fructose 1-phosphate => D-Fructose 1,6-bisphosphate. ATP + D-Fructose 1-phosphate <=> ADP + D-Fructose 1,6-bisphosphate (R13203, EC 2.7.1.56). Catalysed by 1-phosphofructokinase: RSal33209_3141.
D-Fructose => D-Fructose 1-phosphate. Protein N(pi)-phospho-L-histidine + D-Fructose <=> Protein histidine + D-Fructose 1-phosphate (R03232, EC 2.7.1.202). Catalysed by fructose PTS system EIIA component: RSal33209_1760, RSal33209_3142; fructose PTS system EIIBC or EIIC component: RSal33209_3143.
D-Sorbitol <=> D-Fructose. D-Sorbitol + NAD+ <=> D-Fructose + NADH + H+ (R00875, EC 1.1.1.14). Catalysed by L-iditol 2-dehydrogenase: RSal33209_3124.
D-Allose 6-phosphate <=> D-Allulose 6-phosphate (R09030, EC 5.3.1.6). Catalysed by ribose 5-phosphate isomerase B: RSal33209_3275.
L-Fucono-1,5-lactone => L-Fuconate. L-Fucono-1,5-lactone + H2O <=> L-Fuconate (R10689, EC 3.1.1.120). Catalysed by L-fucono-1,5-lactonase: RSal33209_3367.

Modules complete in this genome
GDP-Man biosynthesis, Fru-6P => GDP-Man (M01000)
